# Fanconi anemia pathway - Panthera tigris altaica (Amur tiger)
KEGG pathway ptg03460
Organism: Panthera tigris altaica (Amur tiger) (Eukaryotes > Animals > Mammals > Carnivora)
Projected from a reference pathway through KEGG orthologs, so not all of it need apply to this organism.
Class: Genetic Information Processing > Replication and repair

[Interactions and regulation (reference wiring, genes placed by orthology)]
  The complex of ATRIP + ATR phosphorylates FANCM, FANCA, FANCG and FANCI.
  FANCM binds FAAP24 and 102953952 [APITD1].
  FAAP24 binds 102965870 [TELO2].
  102965870 [TELO2] activates ATR.
  ATR phosphorylates BRCA1.
  The complex of USP1 + WDR48 inhibits FANCL.
  The complex of FANCM + FANCG + FANCL + FAAP100 + FANCA + FANCB + UBE2T + 102953952 [APITD1] + FANCC + FAAP24 + HES1 + FANCE + FANCF ubiquitinates FANCI and FANCD2.
  FANCD2 activates BRCA2 and FAN1.
  BRCA2 activates RAD51.
  FAN1 activates the complex of MLH1 + PMS2.
  The complex of BLM + RMI1 + TOP3B/TOP3A binds FANCM and RPA1 group (RPA1, RPA2, RPA3, RPA4).
  BRIP1 binds the complex of PALB2 + BRCA2.
  BRIP1 activates the complex of MLH1 + PMS2.
  The complex of PALB2 + BRCA2 activates RAD51C.

[Genes]
  REV3L (102958157): REV3 like, DNA directed polymerase zeta catalytic subunit [K02350; EC 2.7.7.7]
  TOP3B (102961701): topoisomerase (DNA) III beta [K03165; EC 5.6.2.1]
  TOP3A (102965682): topoisomerase (DNA) III alpha [K03165; EC 5.6.2.1]
  POLH (102956564): DNA polymerase eta [K03509; EC 2.7.7.7]
  POLI (102960050): DNA polymerase iota [K03510; EC 2.7.7.7]
  POLK (102962803): DNA polymerase kappa [K03511; EC 2.7.7.7]
  REV1 (102962618): DNA repair protein REV1 [K03515; EC 2.7.7.-]
  RAD51 (102951494): RAD51 recombinase [K04482]
  HES1 (102955935): hes family bHLH transcription factor 1 [K06054]
  ATR (102972858): ATR serine/threonine kinase [K06640; EC 2.7.11.1]
  RPA1 (102950241): replication protein A1 [K07466]
  MLH1 (102968664): DNA mismatch repair protein MLH1 [K08734]
  BRCA2 (102965865): BRCA2, DNA repair associated [K08775]
  MUS81 (102970270): crossover junction endonuclease MUS81 [K08991; EC 3.1.22.-]
  SLX4 (102968118): SLX4 structure-specific endonuclease subunit [K10484]
  BRCA1 (102966376): BRCA1, DNA repair associated [K10605; EC 2.3.2.27]
  FANCL (102960001): Fanconi anemia complementation group L [K10606; EC 2.3.2.27]
  RPA2 (102954923): replication factor A2 [K10739]
  RPA3 (102963726): replication factor A3 [K10740]
  RPA4 (102970177): replication factor A4 [K10741]
  ERCC4 (102963066): DNA excision repair protein ERCC-4 [K10848; EC 3.1.-.-]
  ERCC1 (102972717): DNA excision repair protein ERCC-1 [K10849]
  PMS2 (102967120): DNA mismatch repair protein PMS2 [K10858]
  RAD51C (102949904): RAD51-like protein 2 [K10870]
  EME1 (102964829): essential meiotic structure-specific endonuclease 1 [K10882; EC 3.1.22.-]
  EME2 (102953872): crossover junction endonuclease EME2 [K10883]
  FANCA (102968961): fanconi anemia group A protein [K10888]
  FANCB (102961697): fanconi anemia group B protein [K10889]
  FANCC (102971718): fanconi anemia group C protein [K10890]
  FANCD2 (102966205): fanconi anemia group D2 protein [K10891]
  FANCE (102970533): fanconi anemia group E protein [K10892]
  FANCF (102955507): fanconi anemia group F protein [K10893]
  FANCG (102959174): fanconi anemia group G protein [K10894]
  FANCI (102965373): fanconi anemia group I protein [K10895]
  FANCM (102954921): fanconi anemia group M protein [K10896]
  PALB2 (102958263): partner and localizer of BRCA2 [K10897]
  FAAP24 (102969641): fanconi anemia-associated protein [K10898]
  BLM (102958802): Bloom syndrome RecQ like helicase [K10901; EC 5.6.2.4]
  ATRIP (102965413): ATR interacting protein [K10905]
  RMI1 (102949812): RecQ-mediated genome instability protein 1 [K10990]
  FAAP100 (102961432): fanconi anemia core complex 100 kDa subunit [K10993]
  102965870: telomere length regulation protein TEL2 homolog [K11137]
  102953952: centromere protein S-like [K11511]
  USP1 (102965527): ubiquitin specific peptidase 1 [K11832; EC 3.4.19.12]
  UBE2T (102949807): ubiquitin conjugating enzyme E2 T [K13960; EC 2.3.2.23]
  102949708: structure-specific endonuclease subunit SLX1 [K15078; EC 3.6.1.-]
  WDR48 (102964428): WD repeat-containing protein 48 [K15361]
  BRIP1 (102963020): BRCA1 interacting protein C-terminal helicase 1 [K15362; EC 5.6.2.3]
  FAN1 (102948793): FANCD2 and FANCI associated nuclease 1 [K15363; EC 3.1.21.-, 3.1.4.1]
  102964454: DNA polymerase nu [K16618; EC 2.7.7.7]
